acetate conversion to acetyl-CoA

Organism: Zea mays M37W
Source: MaizeGDB_E2P2_M37W E2P2 pathway table (computationally predicted pathway/genome database)

Identifier: PWY0-1313
Synonyms: acetic acid conversion to acetyl-CoA
Pathway class: Carboxylic Acid Degradation
Evidence in the reference record: experimental

Summary (from the reference record of this pathway):
This pathway is widely spread, and is found in archaea, bacteria and eukarya.

When halophilic archaebacteria grow on glucose they form acetate which is excreted into the medium. This conversion is catalyzed by the enzyme acetate-CoA ligase (ADP-forming) (see acetate formation from acetyl-CoA II). In stationary phase the cells consume the excreted acetate, in a pathway that involves its conversion back to acetyl-CoA. This reverse reaction is not catalyzed by acetate-CoA ligase (ADP-forming), but by acetyl-CoA synthetase (AMP-forming) [PMID 11409546].

In yeasts, respiratory dissimilation of pyruvate is initiated by its conversion into acetyl-CoA, which occurs either a direct reaction catalyzed by the mitochondrial pyruvate dehydrogenase complex, or via an indirect route, involving pyruvate decarboxylase, acetaldehyde dehydrogenase and acetyl-coenzyme A synthetase [PMID 13522696, 8012582].

Acetate plays multiple roles in the metabolism of Escherichia coli K-12. In the absence of other substrates acetate can serve as a total source of carbon and energy. The acs pathway (named after the acs gene, which encodes acetyl-CoA synthetase (AMP-forming) in this organism) is an inducible pathway that plays a major role in the aerobic utilization of acetate. Mutant strains blocked in the acs pathway grow poorly on acetate. Mutants blocked in both pathways are unable to grow on acetate. Because it is a high-affinity system, the acs pathway is the major scavenger of acetate when extracellular concentrations of it are low. It also enables Escherichia coli to utilize propanoate. Reviewed in Clark, D.P. and John E. Cronan. EcoSal module 3.4.4 [ECOSAL].

Steps:
1. coenzyme A + acetate + ATP <=> acetyl-CoA + diphosphate + AMP (EC 6.2.1.1; ACETATE--COA-LIGASE-RXN)
   enzyme: acetate--CoA ligase, encoded by Zm00032ab014990, Zm00032ab051310, Zm00032ab063770, Zm00032ab087110, Zm00032ab184310, Zm00032ab250640, Zm00032ab261240, Zm00032ab325870, Zm00032ab327260, Zm00032ab413170

Genes (10): Zm00032ab014990, Zm00032ab051310, Zm00032ab063770, Zm00032ab087110, Zm00032ab184310, Zm00032ab250640, Zm00032ab261240, Zm00032ab325870, Zm00032ab327260, Zm00032ab413170
